Glyoxylate cycle in Chromatocurvus halotolerans

Class: Carbohydrate metabolism. Proteins placed by automatic annotation (unreviewed entries).

Sub-pathway: (S)-malate from isocitrate
Step 2 of 2: malate synthase (EC 2.3.3.9). Genes: glcB (EV688_105142, A0A4R2KPN8)
  glyoxylate + acetyl-CoA + H2O = (S)-malate + CoA + H(+) [RHEA:18181]
